Organism: Acinetobacter bouvetii DSM 14964 = CIP 107468. Proteins placed by automatic annotation (unreviewed entries).

Member: tRNA (guanine(46)-N(7))-methyltransferase (EC 2.1.1.33). Genes: trmB (F941_01953, N9DIY7)
  guanosine(46) in tRNA + S-adenosyl-L-methionine = N(7)-methylguanosine(46) in tRNA + S-adenosyl-L-homocysteine [RHEA:42708]

Pathway: N(7)-methylguanine-tRNA biosynthesis (trna modification) in Acinetobacter bouvetii DSM 14964 = CIP 107468.
